Protein glycosylation in Streptomyces abyssalis

Class: Protein modification. Proteins placed by automatic annotation (unreviewed entries).

Other members. Genes: AN215_07400 (A0A1E7JQU5)
